A KEGG organism pathway
Organism: Methylovulum psychrotolerans (Prokaryotes > Bacteria > other Gammaproteobacteria > Methylovulum)
Derived from the reference map by orthology, which does not show that the pathway is active here.

## Interactions and regulation (reference wiring, genes placed by orthology)
- Key: -> activation, -| inhibition, => induced expression, =| repressed expression, --- binding, -+- dissociation, ..> indirect effect, -/- lost interaction, ... state change.
- CEK71_00780 [qseC] -> CEK71_00785 [qseB]; CEK71_04550 [kdpE]/CEK71_14645 [kdpE]/CEK71_19270 [kdpE] (phosphorylation)
- CEK71_11130 [crp] group (CEK71_11130 [crp], CEK71_00200 [crp], CEK71_00305 [crp], CEK71_00535 [crp], CEK71_02465 [crp]) => CEK71_13820 [zur]

## Genes
- CEK71_14460: RNA chaperone Hfq [K03666]
- CEK71_00740: anthranilate synthase component I [K01657; EC 4.1.3.27]
- CEK71_00735: anthranilate/aminodeoxychorismate synthase component II [K01658; EC 4.1.3.27]
- CEK71_05915: 3-deoxy-7-phosphoheptulonate synthase [K01626; EC 2.5.1.54]
- CEK71_00780: two-component sensor histidine kinase [K07645; EC 2.7.13.3]
- CEK71_00785: DNA-binding response regulator [K07666]
- CEK71_14605: histidine kinase [K07711; EC 2.7.13.3]
- CEK71_04550: DNA-binding response regulator [K07667]
- CEK71_14645: DNA-binding response regulator [K07667]
- CEK71_19270: DNA-binding response regulator [K07667]
- CEK71_11295: ABC transporter permease [K01999]
- CEK71_11285: branched-chain amino acid ABC transporter permease [K01997]
- CEK71_11290: branched-chain amino acid ABC transporter permease [K01998]
- CEK71_11280: ABC transporter ATP-binding protein [K01995]
- CEK71_11300: ABC transporter ATP-binding protein [K01996]
- CEK71_11275: long-chain fatty acid--CoA ligase [K01897; EC 6.2.1.3]
- CEK71_11130: hypothetical protein [K10914]
- CEK71_00200: Crp/Fnr family transcriptional regulator [K10914]
- CEK71_00305: transcriptional regulator Crp [K10914]
- CEK71_00535: Crp/Fnr family transcriptional regulator [K10914]
- CEK71_02465: cyclic nucleotide-binding protein [K10914]
- CEK71_13820: Fur family transcriptional regulator [K09823]
- ribA (CEK71_16695): GTP cyclohydrolase II [K01497; EC 3.5.4.25]
- ribD (CEK71_00855): riboflavin biosynthesis protein RibD [K11752; EC 3.5.4.26, 1.1.1.193]
- CEK71_19360: RND transporter [K18139]
- CEK71_09410: peptide ABC transporter substrate-binding protein [K02035]
- CEK71_09400: peptide ABC transporter permease [K02033]
- CEK71_02085: peptide ABC transporter permease [K02034]
- CEK71_03095: ABC transporter ATP-binding protein [K02031]
- CEK71_04475: membrane protein insertase YidC [K03217]
- secE (CEK71_05290): preprotein translocase subunit SecE [K03073]
- CEK71_14390: preprotein translocase subunit SecG [K03075]
- CEK71_05125: preprotein translocase subunit SecY [K03076]
- yajC (CEK71_09645): preprotein translocase subunit YajC [K03210]
- CEK71_08850: preprotein translocase subunit SecA [K03070; EC 7.4.2.8]
- CEK71_00035: signal recognition particle-docking protein FtsY [K03110]
- CEK71_06615: protein-export chaperone SecB [K03071]
- CEK71_06755: signal recognition particle protein [K03106; EC 3.6.5.4]

This pathway is Quorum sensing - Methylovulum psychrotolerans.
KEGG pathway mpsy02024
Class: Cellular Processes > Cellular community - prokaryotes
